# Glycerolipid metabolism - Taeniopygia guttata (zebra finch)
KEGG pathway tgu00561
Organism: Taeniopygia guttata (zebra finch) (Eukaryotes > Animals > Birds > Passeriformes)
Derived from the reference map by orthology, which does not show that the pathway is active here.
Class: Metabolism > Lipid metabolism

## Triacylglycerol biosynthesis (module M00089, complete in this genome)
Step 1: sn-Glycerol 3-phosphate => 1-Acyl-sn-glycerol 3-phosphate. sn-Glycerol 3-phosphate + Acyl-CoA <=> 1-Acyl-sn-glycerol 3-phosphate + CoA (R00851, EC 2.3.1.15). Catalysed by glycerol-3-phosphate O-acyltransferase 1/2: GPAM (100222783), GPAT2 (115498208); glycerol-3-phosphate O-acyltransferase 3/4: GPAT4 (100219372), GPAT3 (100225801).
Step 2: 1-Acyl-sn-glycerol 3-phosphate => Phosphatidate. Phosphatidate + CoA <=> 1-Acyl-sn-glycerol 3-phosphate + Acyl-CoA (R02241, EC 2.3.1.51). Catalysed by lysophosphatidate acyltransferase: AGPAT2 (100229145), 115490748; lysocardiolipin and lysophospholipid acyltransferase: LCLAT1 (105759073); lysophospholipid acyltransferase 1/2: MBOAT2 (100219202), MBOAT1 (100229850); lysophosphatidic acid acyltransferase / lysophosphatidylinositol acyltransferase: AGPAT4 (100226088), AGPAT3 (100232777); lysophosphatidiate acyltransferase: AGPAT5 (100190632).
Step 3: Phosphatidate => 1,2-Diacyl-sn-glycerol. Phosphatidate + H2O <=> 1,2-Diacyl-sn-glycerol + Orthophosphate (R02239, EC 3.1.3.4). Catalysed by phospholipid phosphatase: PLPP1 (100220959), PLPP3 (100227047), PLPP2 (105758944); phosphatidate phosphatase LPIN: 100229641, LPIN2 (100230735), LPIN1 (100231657); diacylglycerol diphosphate phosphatase / phosphatidate phosphatase: PLPP5 (100218986), PLPP4 (100226377).
Step 4: 1,2-Diacyl-sn-glycerol => Triacylglycerol. Triacylglycerol + CoA <=> 1,2-Diacyl-sn-glycerol + Acyl-CoA (R02251, EC 2.3.1.20). Catalysed by diacylglycerol O-acyltransferase 2: DGAT2 (100220095), 100232309.

## Acylglycerol degradation (module M00098, complete in this genome)
Step 1: Triacylglycerol => 1,2-Diacyl-sn-glycerol. Triacylglycerol + H2O <=> 1,2-Diacyl-sn-glycerol + Fatty acid (R02250, EC 3.1.1.3). Catalysed by bile salt-stimulated lipase: CEL (100227302); pancreatic triacylglycerol lipase: 100231740; pancreatic lipase-related protein 2: 100221437; pancreatic lipase-related protein 3: 100218590; patatin-like phospholipase domain-containing protein 2: PNPLA2 (100219060), 100231669; hepatic triacylglycerol lipase: LIPC (100228378); endothelial lipase: LIPG (100219341).
Step 2: 1,2-Diacyl-sn-glycerol => 1-Acylglycerol. 1,2-Diacyl-sn-glycerol + H2O <=> 1-Acylglycerol + Fatty acid (R02687, EC 3.1.1.3). Catalysed by bile salt-stimulated lipase: CEL; pancreatic triacylglycerol lipase: 100231740; pancreatic lipase-related protein 2: 100221437; pancreatic lipase-related protein 3: 100218590; patatin-like phospholipase domain-containing protein 2: PNPLA2, 100231669; hepatic triacylglycerol lipase: LIPC; endothelial lipase: LIPG.
Step 3: 1-Acylglycerol => Glycerol. 1-Acylglycerol + H2O <=> Glycerol + Fatty acid (R01351, EC 3.1.1.23). Catalysed by acylglycerol lipase: MGLL (100224028).

## Further reactions
  Glycerol => sn-Glycerol 3-phosphate. ATP + Glycerol <=> ADP + sn-Glycerol 3-phosphate (R00847, EC 2.7.1.30). Catalysed by glycerol kinase: GK (100232763).
  1-Acylglycerol => 1-Acyl-sn-glycerol 3-phosphate. ATP + 1-Acylglycerol <=> ADP + 1-Acyl-sn-glycerol 3-phosphate (R02757, EC 2.7.1.94). Catalysed by acylglycerol kinase: AGK (100217608).
  1-Acylglycerol => 1,2-Diacyl-sn-glycerol. Acyl-CoA + 1-Acylglycerol <=> CoA + 1,2-Diacyl-sn-glycerol (R03755, EC 2.3.1.22). Catalysed by 2-acylglycerol O-acyltransferase 2: MOGAT2 (100229675); 2-acylglycerol O-acyltransferase 1: MOGAT1 (100220494).
  1,2-Diacyl-sn-glycerol => Phosphatidate. ATP + 1,2-Diacyl-sn-glycerol <=> ADP + Phosphatidate (R02240, EC 2.7.1.107). Catalysed by diacylglycerol kinase (ATP): DGKH (100218586), DGKD (100218663), DGKQ (100218840), DGKZ (100225850), 100227325, DGKB (100229293), DGKE (100230270), DGKI (105758581), DGKK (115495250).
  Digalactosyl-diacylglycerol => 1,2-Diacyl-3-beta-D-galactosyl-sn-glycerol. Digalactosyl-diacylglycerol + H2O <=> 1,2-Diacyl-3-beta-D-galactosyl-sn-glycerol + D-Galactose (R04470, EC 3.2.1.22). Catalysed by alpha-galactosidase: GLA (100218534).
  Triacylglycerol => Fatty acid + 1,2-Diacyl-sn-glycerol. Glycerol + Fatty acid <=> Triacylglycerol (R01350, EC 3.1.1.34). Catalysed by lipoprotein lipase: LPL (100223817).
  1-Acylglycerol => 1,2-Diacyl-sn-glycerol. 2,3-Dehydroacyl-CoA + 1-Acylglycerol <=> CoA + 1,2-Diacyl-sn-glycerol (R03756, EC 2.3.1.22). Catalysed by 2-acylglycerol O-acyltransferase 2: MOGAT2; 2-acylglycerol O-acyltransferase 1: MOGAT1.
  Glycerone => Glycerone phosphate. ATP + Glycerone <=> ADP + Glycerone phosphate (R01011, EC 2.7.1.29). Catalysed by triose/dihydroxyacetone kinase / FAD-AMP lyase (cyclizing): TKFC (100225815).
  Glycerol <=> D-Glyceraldehyde. Glycerol + NAD+ <=> D-Glyceraldehyde + NADH + H+ (R01036, EC 1.1.1.21). Catalysed by aldehyde reductase: 100218307, 100231722.
  D-Glyceraldehyde <=> D-Glycerate. D-Glyceraldehyde + NAD+ + H2O <=> D-Glycerate + NADH + H+ (R01752, EC 1.2.1.3). Catalysed by aldehyde dehydrogenase (NAD+): ALDH2 (100217978); aldehyde dehydrogenase family 9 member A1: ALDH9A1 (100225645); aldehyde dehydrogenase family 7 member A1: ALDH7A1 (100223716).
  Glycerol <=> D-Glyceraldehyde. Glycerol + NADP+ <=> D-Glyceraldehyde + NADPH + H+ (R01041, EC 1.1.1.2, 1.1.1.21). Catalysed by alcohol dehydrogenase (NADP+): AKR1A1 (100220342); aldehyde reductase: 100218307, 100231722.

## Modules complete in this genome
  Acylglycerol degradation (M00098)
  Triacylglycerol biosynthesis (M00089)
